Organism: Geobacillus genomosp. 3. Proteins placed by automatic annotation (unreviewed entries).

Sub-pathway: L-homoserine from L-aspartate
Step 1 of 3: aspartate kinase (EC 2.7.2.4). Genes: M493_06480 (S5YY05), M493_16545 (S6A3Y4)
  L-aspartate + ATP = 4-phospho-L-aspartate + ADP [RHEA:23776]
Step 2 of 3: aspartate-semialdehyde dehydrogenase (EC 1.2.1.11). Genes: asd (M493_06475, S5ZMJ3)
  L-aspartate 4-semialdehyde + phosphate + NADP(+) = 4-phospho-L-aspartate + NADPH + H(+) [RHEA:24284]
Step 3 of 3: homoserine dehydrogenase (EC 1.1.1.3). Genes: M493_15435 (S5ZS94)
  L-homoserine + NADP(+) = L-aspartate 4-semialdehyde + NADPH + H(+) [RHEA:15761]

Sub-pathway: L-methionine from L-homocysteine (MetH route)
Step 1 of 1: methionine synthase (EC 2.1.1.13). Genes: M493_03710 (S5YWG6)
  (6S)-5-methyl-5,6,7,8-tetrahydrofolate + L-homocysteine = (6S)-5,6,7,8-tetrahydrofolate + L-methionine [RHEA:11172]

Sub-pathway: O-acetyl-L-homoserine from L-homoserine
Step 1 of 1: homoserine O-acetyltransferase (EC 2.3.1.31). Genes: metAA (M493_09235, S6A257)
  L-homoserine + acetyl-CoA = O-acetyl-L-homoserine + CoA [RHEA:13701]

Pathway: L-methionine biosynthesis via de novo pathway (amino-acid biosynthesis) in Geobacillus genomosp. 3.
